Organism: Hordeum vulgare subsp. vulgare
Source: BarleyCyc enzyme list, placed on PMN pathways by enzyme name (computationally predicted pathway/genome database)

Reaction steps:
1. a plant soluble heteroglycan + maltose <=> a plant soluble heteroglycan + D-glucopyranose (EC 2.4.1.25)
   no enzyme is linked to this step in the database
2. D-glucopyranose + ATP => D-glucopyranose 6-phosphate + ADP + H+ (EC 2.7.1.1, 2.7.1.2)
   enzyme: hexokinase, encoded by HORVU.MOREX.r3.5HG0493150, HORVU.MOREX.r3.3HG0285830, HORVU.MOREX.r3.3HG0287930, HORVU.MOREX.r3.3HG0318700, HORVU.MOREX.r3.1HG0076640, HORVU.MOREX.r3.1HG0029910, HORVU.MOREX.r3.1HG0081790, HORVU.MOREX.r3.1HG0083440, HORVU.MOREX.r3.7HG0691700, HORVU.MOREX.r3.1HG0059550, HORVU.MOREX.r3.2HG0096210, HORVU.MOREX.r3.3HG0236800
3. D-glucopyranose 6-phosphate <=> α-D-glucopyranose 1-phosphate (EC 5.4.2.2)
   enzyme: phosphoglucomutase, encoded by HORVU.MOREX.r3.7HG0712700, HORVU.MOREX.r3.4HG0337230, HORVU.MOREX.r3.5HG0447350
4. a plant soluble heteroglycan + phosphate => a plant soluble heteroglycan + α-D-glucopyranose 1-phosphate (EC 2.4.1.1)
   no enzyme is linked to this step in the database
   follows step 1
5. α-D-glucopyranose 1-phosphate + UTP + H+ <=> UDP-α-D-glucose + diphosphate (EC 2.7.7.64, 2.7.7.9)
   no enzyme is linked to this step in the database
   follows step 3
6. α-D-glucose 6-phosphate <=> β-D-fructofuranose 6-phosphate (EC 5.3.1.9)
   enzyme: glucose-6-phosphate isomerase, encoded by HORVU.MOREX.r3.5HG0487800, HORVU.MOREX.r3.1HG0007200
   follows step 2
7. UDP-α-D-glucose + β-D-fructofuranose 6-phosphate => sucrose 6F-phosphate + UDP + H+ (EC 2.4.1.14)
   enzyme: sucrose phosphate synthase, encoded by HORVU.MOREX.r3.7HG0745120, HORVU.MOREX.r3.3HG0309930, HORVU.MOREX.r3.UnG0753160, HORVU.MOREX.r3.6HG0568070, HORVU.MOREX.r3.4HG0344630
   follows step 5
8. sucrose 6F-phosphate + H2O => sucrose + phosphate (EC 3.1.3.24)
   enzyme: sucrose phosphate phosphatase, encoded by HORVU.MOREX.r3.1HG0020190, HORVU.MOREX.r3.5HG0420010

Genes (24): HORVU.MOREX.r3.5HG0493150, HORVU.MOREX.r3.3HG0285830, HORVU.MOREX.r3.3HG0287930, HORVU.MOREX.r3.3HG0318700, HORVU.MOREX.r3.1HG0076640, HORVU.MOREX.r3.1HG0029910, HORVU.MOREX.r3.1HG0081790, HORVU.MOREX.r3.1HG0083440, HORVU.MOREX.r3.7HG0691700, HORVU.MOREX.r3.1HG0059550, HORVU.MOREX.r3.2HG0096210, HORVU.MOREX.r3.3HG0236800, HORVU.MOREX.r3.7HG0712700, HORVU.MOREX.r3.4HG0337230, HORVU.MOREX.r3.5HG0447350, HORVU.MOREX.r3.5HG0487800, HORVU.MOREX.r3.1HG0007200, HORVU.MOREX.r3.7HG0745120, HORVU.MOREX.r3.3HG0309930, HORVU.MOREX.r3.UnG0753160, HORVU.MOREX.r3.6HG0568070, HORVU.MOREX.r3.4HG0344630, HORVU.MOREX.r3.1HG0020190, HORVU.MOREX.r3.5HG0420010

Pathway name: sucrose biosynthesis II

Identifier: PWY-7238
Synonyms: sucrose biosynthesis II (from starch degradation intermediates); sucrose biosynthesis II (plant cytosol)
Pathway class: Sucrose Biosynthesis
Linked pathways: maltose -> TRANS-RXN-239 -> starch degradation II; D-glucopyranose -> starch degradation II -> glucose [in] => glucose [out]
Expected taxonomic range: Viridiplantae
Evidence in the reference record: experimental
References: PMID 16661543, 17080591, 20696445, 14996213, 23393426, 16640603, 16980562

Summary (from the reference record of this pathway):
General Background Sucrose is an important disaccharide in plants and plays a major role in moving carbon through the plant via the phloem from "source" tissues such as photosynthesizing leaves to "sink" tissues such as roots [PMID 23393426]. In the light, triose phosphate, the product of photosynthetic carbon fixation, is transported from the chloroplast into the cytoplasm where it is transformed to hexose phosphate by enzymes of the gluconeogenesis pathway. These hexoses are then used in sucrose biosynthesis. However, as shown in this pathway, sucrose is also produced from the degradation of starch reserves using maltose and β-D-glucopyranose exported from the chloroplast [PMID 23393426]. About This Pathway During starch breakdown in the chloroplast, maltose and β-D-glucopyranose are liberated through a cascade of different enzymatic reactions. maltose can then be transported to the cytosol via MEX1 while β-D-glucopyranose can be transported by pGlcT. In the cytosol, the maltose is used by DPE2 to attach glucosyl units to the poorly defined class of compounds referred to as Soluble HeteroGlycans (SHG). This liberates one glucose directly, but PHS2 can also liberate the deposited glucose from SHG in the form of α-D-glucopyranose 1-phosphate [PMID 16980562, 23393426, 16640603]. This can then be used in a series of reactions shared with the other sucrose biosynthesis pathway. Namely, α-D-glucopyranose 1-phosphate can be converted to UDP-α-D-glucose and then sucrose via a sucrose 6F-phosphate intermediate. Meanwhile, the β-D-glucopyranose derived from starch degradation can be converted to β-D-glucose 6-phosphate vias the activity of cytosolic hexokinase. This product can also then be funneled toward the production of α-D-glucopyranose 1-phosphate via the activity of a phosphoglucomutase. There is another enzyme that can form sucrose - EC 2.4.1.13, sucrose synthase. However, the name of this latter enzyme is misleading, since it has been shown that under most physiological conditions it catalyzes a sucrose cleavage reaction, and is thus involved in sucrose degradation (see sucrose degradation II (sucrose synthase)).
